NAD(+) biosynthesis in Thryothorus ludovicianus

Class: Cofactor biosynthesis. Proteins placed by automatic annotation (unreviewed entries).

Sub-pathway: nicotinamide D-ribonucleotide from 5-phospho-alpha-D-ribose 1-diphosphate and nicotinamide
Step 1 of 1: nicotinamide phosphoribosyltransferase (EC 2.4.2.12). Genes: Nampt (THRLUD_R01812, A0A7K7YDT2)
  beta-nicotinamide D-ribonucleotide + diphosphate = 5-phospho-alpha-D-ribose 1-diphosphate + nicotinamide + H(+) [RHEA:16149]

Sub-pathway: nicotinate D-ribonucleotide from nicotinate
Step 1 of 1: nicotinate phosphoribosyltransferase (EC 6.3.4.21). Genes: Naprt (THRLUD_R03875, A0A7K7YL99)
  5-phospho-alpha-D-ribose 1-diphosphate + nicotinate + ATP + H2O = nicotinate beta-D-ribonucleotide + ADP + phosphate + diphosphate [RHEA:36163]

Sub-pathway: deamido-NAD(+) from nicotinate D-ribonucleotide
Step 1 of 1: nicotinate-nucleotide adenylyltransferase (EC 2.7.7.18); nicotinamide-nucleotide adenylyltransferase (EC 2.7.7.1). Genes: Nmnat3 (THRLUD_R06412, A0A7K7Y2S5), Nmnat1 (THRLUD_R10691, A0A7K7YNG7)
  nicotinate beta-D-ribonucleotide + ATP + H(+) = deamido-NAD(+) + diphosphate [RHEA:22860]
  beta-nicotinamide D-ribonucleotide + ATP + H(+) = diphosphate + NAD(+) [RHEA:21360]

Not placed at a step:
Other members. Genes: Nadsyn1 (THRLUD_R12545, A0A7K7Y4H7), Qprt (THRLUD_R02874, A0A7K7YPK0)
